Protein translocation > nucleus > nucleocytoplasmic transport > cargo receptor activities > import karyopherin (IMB3)
Solanum lycopersicum, MapMan bin assignment (PLAZA 5.0)

Identifier: 23.5.1.2.4
Parent bin: Protein translocation > nucleus > nucleocytoplasmic transport > cargo receptor activities

Genes assigned to this bin (2):
- LOC101262450 (uncharacterized LOC101262450)
- Solyc08g074460.3
